CMP-3-deoxy-D-manno-octulosonate biosynthesis in Exilibacterium tricleocarpae

Class: Nucleotide-sugar biosynthesis. Proteins placed by automatic annotation (unreviewed entries).

Sub-pathway: CMP-3-deoxy-D-manno-octulosonate from 3-deoxy-D-manno-octulosonate and CTP
Step 1 of 1: 3-deoxy-manno-octulosonate cytidylyltransferase (EC 2.7.7.38). Genes: kdsB (FKG94_09540, A0A545TVT9)
  3-deoxy-alpha-D-manno-oct-2-ulosonate + CTP = CMP-3-deoxy-beta-D-manno-octulosonate + diphosphate [RHEA:23448]
